A KEGG organism pathway
Organism: Terriglobus albidus (Prokaryotes > Bacteria > Acidobacteriota > Terriglobus)
The steps and any description are KEGG's general ones. This genome's genes are matched to them by orthology.

## Genes
* dnaE (FTW19_14775): DNA polymerase III subunit alpha [K02337; EC 2.7.7.7]
* dnaX (FTW19_11360): DNA polymerase III subunit gamma/tau [K02343; EC 2.7.7.7]
* FTW19_16645: DNA polymerase III subunit [K02341; EC 2.7.7.7]
* holA (FTW19_24360): DNA polymerase III subunit delta [K02340; EC 2.7.7.7]
* FTW19_02685: DNA polymerase III subunit beta [K02338; EC 2.7.7.7]
* dnaB (FTW19_02730): replicative DNA helicase [K02314; EC 5.6.2.3]
* FTW19_00005: DNA primase [K02316; EC 2.7.7.101]
* FTW19_19720: single-stranded DNA-binding protein [K03111]
* FTW19_04845: ribonuclease HI family protein [K03469; EC 3.1.26.4]
* FTW19_20420: ribonuclease HII [K03470; EC 3.1.26.4]
* ligA (FTW19_04745): NAD-dependent DNA ligase LigA [K01972; EC 6.5.1.2]

The pathway described above: DNA replication - Terriglobus albidus
KEGG pathway talb03030
Class: Genetic Information Processing > Replication and repair
